Pentose and glucuronate interconversion in Alteriqipengyuania lutimaris

Class: Carbohydrate metabolism. Proteins placed by automatic annotation (unreviewed entries).

Member: glucuronate isomerase (EC 5.3.1.12). Genes: uxaC (DL238_13295, A0A395LM29)
  D-glucuronate = D-fructuronate [RHEA:13049]
  aldehydo-D-galacturonate = keto-D-tagaturonate [RHEA:27702]
